AGORA2 Paenibacillus senegalimassiliensis CCUG 69869: Histidine metabolism
Organism: Paenibacillus senegalimassiliensis CCUG 69869
12 reactions and 14 genes.
Reactions are grouped by the subsystem they have in other AGORA2 strains.

1. ATP phosphoribosyltransferase (ATPPRT), EC 2.4.2.17
   ATP + 5-Phospho-alpha-D-ribose 1-diphosphate => Diphosphate + 1-(5-Phosphoribosyl)-ATP  (cytoplasm)
   Genes: BN3279_RS00750 or BN3279_RS00755

2. phosphoribosyl-ATP pyrophosphatase (PRATPP), EC 3.6.1.31
   Water + 1-(5-Phosphoribosyl)-ATP => proton + Diphosphate + 1-(5-Phosphoribosyl)-AMP  (cytoplasm)
   Genes: BN3279_RS00785

3. phosphoribosyl-AMP cyclohydrolase (PRAMPC), EC 3.5.4.19
   Water + 1-(5-Phosphoribosyl)-AMP => 1-(5-Phosphoribosyl)-5-[(5-phosphoribosylamino)methylideneamino]imidazole-4-carboxamide  (cytoplasm)
   Genes: BN3279_RS00785

4. 1-(5-phosphoribosyl)-5-[(5-phosphoribosylamino)methylideneamino)imidazole-4-carboxamide isomerase (PRMICI), EC 5.3.1.16
   1-(5-Phosphoribosyl)-5-[(5-phosphoribosylamino)methylideneamino]imidazole-4-carboxamide <=> 5-[(5-phospho-1-deoxyribulos-1-ylamino)methylideneamino]-1-(5-phosphoribosyl)imidazole-4-carboxamide  (cytoplasm)
   Genes: BN3279_RS00775

5. Imidazole-glycerol-3-phosphate synthase (IG3PS), EC 2.4.2.-
   L-glutamine + 5-[(5-phospho-1-deoxyribulos-1-ylamino)methylideneamino]-1-(5-phosphoribosyl)imidazole-4-carboxamide => 5-Amino-1-(5-Phospho-D-ribosyl)imidazole-4-carboxamide + D-erythro-1-(Imidazol-4-yl)glycerol 3-phosphate + L-glutamate + proton  (cytoplasm)
   Genes: BN3279_RS00780 or BN3279_RS00770

6. imidazoleglycerol-phosphate dehydratase (IGPDH), EC 4.2.1.19
   D-erythro-1-(Imidazol-4-yl)glycerol 3-phosphate => Water + 3-(Imidazol-4-yl)-2-oxopropyl phosphate  (cytoplasm)
   Genes: BN3279_RS00765

7. Histidinol-phosphate aminotransferase (EC 2.6.1.9) (HSTPTr)
   2-Oxoglutarate + L-Histidinol phosphate <=> L-glutamate + 3-(Imidazol-4-yl)-2-oxopropyl phosphate  (cytoplasm)
   Genes: BN3279_RS17665 and BN3279_RS17665

8. histidinol-phosphatase (HISTP), EC 3.1.3.15
   Water + L-Histidinol phosphate => L-Histidinol + hydrogenphosphate  (cytoplasm)
   Genes: BN3279_RS05075 or BN3279_RS03090 or BN3279_RS00790

9. L-histidinol:NAD+ oxidoreductase (HISTDOX)
   L-Histidinol + Nicotinamide adenine dinucleotide <=> proton + L-Histidinal + Nicotinamide adenine dinucleotide - reduced  (cytoplasm)
   Genes: BN3279_RS00760

10. L-histidinal:NAD+ oxidoreductase (HISTLOX)
   Water + L-Histidinal + Nicotinamide adenine dinucleotide => 2 proton + L-histidine + Nicotinamide adenine dinucleotide - reduced  (cytoplasm)
   Genes: BN3279_RS00760

11. Imidazole Acetaldeyde Dehydrogenase (IMACTD), EC 1.2.1.3
   Water + imidazole-4-acetaldehyde + Nicotinamide adenine dinucleotide => 2 proton + imidazol-4-ylacetate + Nicotinamide adenine dinucleotide - reduced  (cytoplasm)
   Genes: BN3279_RS09440

12. iad[c] amidohydrolase (INHINDH), EC 3.5.1.4
   Water + Indole-3-acetamide => indole-3-acetate + Ammonium  (cytoplasm)
   Genes: BN3279_RS17940

Genes: BN3279_RS00750, BN3279_RS00755, BN3279_RS00760, BN3279_RS05075, BN3279_RS03090, BN3279_RS00790, BN3279_RS17665, BN3279_RS00780, BN3279_RS00770, BN3279_RS00765, BN3279_RS09440, BN3279_RS17940, BN3279_RS00785, BN3279_RS00775